GMP biosynthesis via salvage pathway in Hoeflea phototrophica DFL-43

Class: Purine metabolism. Proteins placed by automatic annotation (unreviewed entries).

Sub-pathway: GMP from guanine
Step 1 of 1: hypoxanthine phosphoribosyltransferase (EC 2.4.2.8); xanthine phosphoribosyltransferase (EC 2.4.2.22). Genes: gpt (HPDFL43_09087, A9D5W6)
  GMP + diphosphate = guanine + 5-phospho-alpha-D-ribose 1-diphosphate [RHEA:25424]
  IMP + diphosphate = hypoxanthine + 5-phospho-alpha-D-ribose 1-diphosphate [RHEA:17973]
  XMP + diphosphate = xanthine + 5-phospho-alpha-D-ribose 1-diphosphate [RHEA:10800]
